Glycogen biosynthesis in Mystacornis crossleyi

Class: Glycan biosynthesis. Proteins placed by automatic annotation (unreviewed entries).

Member: glycogen(starch) synthase (EC 2.4.1.11). Genes: Gys2 (MYSCRO_R06577, A0A7L2SN03)
  [(1->4)-alpha-D-glucosyl](n) + UDP-alpha-D-glucose = [(1->4)-alpha-D-glucosyl](n+1) + UDP + H(+) [RHEA:18549]
